Organism: Mus musculus (translated from human by orthology)

Regulation collected from pathway and interaction resources:
Prkaca (cAMP-dependent protein kinase catalytic subunit alpha) activates [this gene product] [Adhesome, HPRD, HPRD-phos, PhosphoPoint, PhosphoSite, SIGNOR, iPTMnet, phosphoELM; PMID 10837251, 11953308, 19651622, 10488078, 18791070]
Nedd4l inhibits [this gene product] [BioGRID, SIGNOR; PMID 22879586, 24688054, 21463633]
Itgb1 (Integrin beta-1) activates [this gene product] [Adhesome, SIGNOR, Wang; PMID 15494025, 35442831]
Fkbp8 (Peptidyl-prolyl cis-trans isomerase FKBP8) activates [this gene product] [InnateDB, Wang; PMID 17569659]
Mink1 activates [this gene product] [SIGNOR; PMID 9230439]
Nedd4 (E3 ubiquitin-protein ligase NEDD4) inhibits [this gene product] [SIGNOR; PMID 26363003]
Prkca acts on [this gene product] [PhosphoSite, RLIMS-P, Sparser, iPTMnet; PMID 22653970]
Prkd1 (Serine/threonine-protein kinase D1) inhibits [this gene product] [PhosphoSite, SIGNOR; PMID 29949809]
Ptpn6 (Tyrosine-protein phosphatase non-receptor type 6) inhibits [this gene product] [SIGNOR; PMID 12361947]
Signalling regulators without a cited paper, each acts on [this gene product]: Akt1 [PhosphoSite]; Prkx [HPRD, PhosphoSite, phosphoELM]
Signalling regulators without a cited paper, each inhibits [this gene product]: Golga2, Nkx3-1 [Wang]
Ar (Androgen receptor) regulates transcription of [this gene product] [DoRothEA-reviews, DoRothEA confidence A; PMID 17721441]
Nkx3-1 (Homeobox protein Nkx-3.1) represses transcription of [this gene product] [ExTRI, NTNU.Curated; PMID 17311278]
Sp1 induces transcription of [this gene product] [ExTRI, NTNU.Curated, TRRUST, DoRothEA confidence D; PMID 17311278]
Binding partners, no direction known: Canx [BioGRID, InnateDB; PMID 22242185, 17569659]; Cav1 [Adhesome, Wang; PMID 15800067]; Cdc73 [HPRD, SPIKE; PMID 16169070]; [this gene product] [DIP, HINT, IntAct, Lit-BM-17; PMID 19651618, 24931372, 29507111, 8995352]; Ndufs6 [HPRD, SPIKE; PMID 16169070]; Ptk2 [Adhesome, Wang; PMID 15800067]; Rhoh [HPRD, SPIKE; PMID 16169070]; Ywhae [HPRD, Lit-BM-17; PMID 11953308]

Target: Kcnh2
Identifier: Q53Z09